Pyridoxal 5'-phosphate salvage in Legionella londiniensis

Class: Cofactor metabolism. Proteins placed by automatic annotation (unreviewed entries).

Sub-pathway: pyridoxal 5'-phosphate from pyridoxine 5'-phosphate
Step 1 of 1: pyridoxal 5'-phosphate synthase (EC 1.4.3.5). Genes: pdxH (Llon_0260, A0A0W0VSF2)
  pyridoxine 5'-phosphate + O2 = pyridoxal 5'-phosphate + H2O2 [RHEA:15149]
  pyridoxamine 5'-phosphate + O2 + H2O = pyridoxal 5'-phosphate + H2O2 + NH4(+) [RHEA:15817]
